Nucleotide excision repair - Thiomonas arsenitoxydans
KEGG pathway thi03420
Organism: Thiomonas arsenitoxydans (Prokaryotes > Bacteria > Betaproteobacteria > Thiomonas)
Projected from a reference pathway through KEGG orthologs, so not all of it need apply to this organism.
Class: Genetic Information Processing > Replication and repair

Nucleotide excision repair (NER) is a mechanism to recognize and repair bulky DNA damage caused by compounds, environmental carcinogens, and exposure to UV-light. In humans hereditary defects in the NER pathway are linked to at least three diseases: xeroderma pigmentosum (XP), Cockayne syndrome (CS), and trichothiodystrophy (TTD). The repair of damaged DNA involves at least 30 polypeptides within two different sub-pathways of NER known as transcription-coupled repair (TCR-NER) and global genome repair (GGR-NER). TCR refers to the expedited repair of lesions located in the actively transcribed strand of genes by RNA polymerase II (RNAP II). In GGR-NER the first step of damage recognition involves XPC-hHR23B complex together with XPE complex (in prokaryotes, uvrAB complex). The following steps of GGR-NER and TCR-NER are similar.

Genes
  mfd (THI_2109): Transcription-repair coupling factor (TRCF) (ATP-dependent helicase mfd) [K03723; EC 5.6.2.4]
  uvrA (THI_0089): UvrABC system protein A (UvrA protein) (Excinuclease ABC subunit A) [K03701]
  THI_1757: Putative Excinuclease and ABC-type transport system, ATPase component [K03701]
  uvrB (THI_2280): UvrABC system protein B (Protein uvrB) (Excinuclease ABC subunit B) [K03702]
  THI_1400: putative UvrABC system protein C (Protein uvrC) (Excinuclease ABC subunit C) [K03703]
  uvrD (THI_1295): DNA helicase II [K03657; EC 5.6.2.4]
  polA (THI_1572): DNA polymerase I (POL I) [K02335; EC 2.7.7.7]
  ligA (THI_1898): DNA ligase (Polydeoxyribonucleotide synthase [NAD+]) [K01972; EC 6.5.1.2]
